Organism: Helianthus annuus
Source: MapMan bin assignment (PLAZA 5.0)

Genes assigned to this bin (1):
- HanXRQChr05g0146521

MapMan bin: Photosynthesis > photophosphorylation > photosystem II > repair and reassembly cycle > assembly factor (LQY1)
Identifier: 1.1.1.4.9
Parent bin: Photosynthesis > photophosphorylation > photosystem II > repair and reassembly cycle
